# RNA processing > RNA modification > N6-threonylcarbamoylation > KEOPS/EKC threonylcarbamoyl-AMP synthase complex > component CGI121

Organism: Brassica rapa
Source: MapMan bin assignment (PLAZA 5.0)

Genes assigned to this bin (1):
- BraA03t15367Z

Identifier: 16.5.2.2.3
Parent bin: RNA processing > RNA modification > N6-threonylcarbamoylation > KEOPS/EKC threonylcarbamoyl-AMP synthase complex
